Organism: Frigoriglobus tundricola. Proteins placed by automatic annotation (unreviewed entries).

Member: 6-carboxytetrahydropterin synthase (EC 4.1.2.50). Genes: FTUN_4261 (A0A6M5YUY9), FTUN_8525 (A0A6M5Z511)
  7,8-dihydroneopterin 3'-triphosphate + H2O = 6-carboxy-5,6,7,8-tetrahydropterin + triphosphate + acetaldehyde + 2 H(+) [RHEA:27966]
Member: 7-carboxy-7-deazaguanine synthase (EC 4.3.99.3). Genes: queE (FTUN_4017, A0A6M5YSR9)
  6-carboxy-5,6,7,8-tetrahydropterin + H(+) = 7-carboxy-7-carbaguanine + NH4(+) [RHEA:27974]
Member: 7-cyano-7-deazaguanine synthase (EC 6.3.4.20). Genes: queC (FTUN_2656, A0A6M5YM49)
  7-carboxy-7-carbaguanine + NH4(+) + 2 ATP = 7-cyano-7-carbaguanine + 2 AMP + 2 diphosphate + 2 H(+) [RHEA:27982]

Pathway: 7-cyano-7-deazaguanine biosynthesis (purine metabolism) in Frigoriglobus tundricola.
